# External stimuli response > pathogen > defense mechanisms > systemic acquired resistance (SAR) > regulatory protein (CBP60/SARD)

Organism: Calamus simplicifolius
Source: MapMan bin assignment (PLAZA 5.0)

Genes assigned to this bin (17):
CALSI_Maker00026161, CALSI_Maker00041391, CALSI_Maker00040885, CALSI_Maker00048650, CALSI_Maker00015099, CALSI_Maker00014170, CALSI_Maker00012482, CALSI_Maker00043793, CALSI_Maker00036623, CALSI_Maker00005317, CALSI_Maker00048660, CALSI_Maker00035625, CALSI_Maker00047295, CALSI_Maker00023881, CALSI_Maker00011674, CALSI_Maker00041198, CALSI_Maker00006573

Identifier: 26.9.3.1.4
Parent bin: External stimuli response > pathogen > defense mechanisms > systemic acquired resistance (SAR)
